DTTP biosynthesis in Oceanihabitans sediminis

Class: Pyrimidine metabolism. Proteins placed by automatic annotation (unreviewed entries).

Member: thymidylate synthase (EC 2.1.1.45). Genes: thyA (DU428_00950, A0A368P641)
  dUMP + (6R)-5,10-methylene-5,6,7,8-tetrahydrofolate = 7,8-dihydrofolate + dTMP [RHEA:12104]
